GRMZM2G125777 targets
Zea mays, PlantRegMap

Family: NAC
Method: promoter motif matches that lie in conserved elements or pass the FunTFBS conservation filter

Targets with a functional binding site (FunTFBS) (14):
GRMZM2G004079, GRMZM2G037350, GRMZM2G041258, GRMZM2G056889, GRMZM2G063961, GRMZM2G088860, GRMZM2G091540, GRMZM2G101499, GRMZM2G103544, GRMZM2G168502, GRMZM2G339674, GRMZM2G357919, GRMZM2G359799, GRMZM2G475289

Targets with a motif in a conserved element (67):
AC183412.5_FG005, AC185108.3_FG010, AC210013.4_FG014, AC210961.3_FG005, GRMZM2G007372, GRMZM2G010011, GRMZM2G017606, GRMZM2G020799, GRMZM2G021877, GRMZM2G029323, GRMZM2G030325, GRMZM2G032190, GRMZM2G032958, GRMZM2G033634, GRMZM2G036940, GRMZM2G042538, GRMZM2G043843, GRMZM2G047065, GRMZM2G047628, GRMZM2G047818, GRMZM2G051032, GRMZM2G060255, GRMZM2G070515, GRMZM2G083418, GRMZM2G083716,
GRMZM2G091169, GRMZM2G093291, GRMZM2G096475, GRMZM2G096491, GRMZM2G097059, GRMZM2G097683, GRMZM2G097989, GRMZM2G108040, GRMZM2G108523, GRMZM2G109348, GRMZM2G111152, GRMZM2G122846, GRMZM2G129675, GRMZM2G142011, GRMZM2G142664, GRMZM2G149040, GRMZM2G151309, GRMZM2G171420, GRMZM2G180490, GRMZM2G307588, GRMZM2G344573, GRMZM2G365250, GRMZM2G367459, GRMZM2G393146, GRMZM2G420280,
GRMZM2G424832, GRMZM2G427557, GRMZM2G429617, GRMZM2G430152, GRMZM2G454189, GRMZM2G458879, GRMZM2G460571, GRMZM2G469323, GRMZM2G470048, GRMZM2G476477, GRMZM2G552956, GRMZM2G567739, GRMZM5G804708, GRMZM5G808939, GRMZM5G831486, GRMZM5G845984, GRMZM5G877985
